Phosphatidylinositol signaling pathway in Pteropus alecto

Class: Signal transduction. Proteins placed by automatic annotation (unreviewed entries).

Member. Genes: PAL_GLEAN10016547 (L5L231)
  1D-myo-inositol 3,4-bisphosphate + H2O = 1D-myo-inositol 3-phosphate + phosphate [RHEA:43388]
